One subsystem of AGORA2 Bifidobacterium choerinum DSM 20434, a genome-scale metabolic model of Bifidobacterium choerinum DSM 20434, version 2.01: 9 reactions and 17 genes.

reaction | equation | compartment | EC | gene rule | PMID
Carbamoyl-Phosphate Synthase (Glutamine-Hydrolysing) | 2 ATP + L-glutamine + H2O + Bicarbonate -> 2 ADP + Carbamoyl phosphate + L-glutamate + 2 H+ + phosphate | cytosol | 6.3.5.5 | K312_RS0103560 and K312_RS0103555 | -
aspartate carbamoyltransferase | L-aspartate + Carbamoyl phosphate -> N-Carbamoyl-L-aspartate + H+ + phosphate | cytosol | 2.1.3.2 | K312_RS0106800 or K312_RS0106795 | -
Dihydroorotase | (S)-dihydroorotate + H2O <-> N-Carbamoyl-L-aspartate + H+ | cytosol | 3.5.2.3 | K312_RS0106790 | -
CTP Synthase (Glutamine) | ATP + L-glutamine + H2O + UTP -> ADP + CTP + L-glutamate + 2 H+ + phosphate | cytosol | 6.3.4.2 | K312_RS0106985 | -
dihydoorotic acid dehydrogenase (quinone8) | (S)-dihydroorotate + Ubiquinone-8 -> Orotate + Ubiquinol-8 | cytosol | 1.3.5.2 | (K312_RS0106775 and K312_RS0106780) or K312_RS0105555 | -
Orotidine-5-phosphate pyrophosphate phosphoribosyltransferase | Orotate + 5-Phospho-alpha-D-ribose 1-diphosphate -> Orotidine 5-phosphate + Diphosphate | cytosol | 2.4.2.10 | K312_RS0106770 | -
Orotidine-5-Phosphate Decarboxylase | H+ + Orotidine 5-phosphate -> CO2 + UMP | cytosol | 4.1.1.23 | K312_RS0106785 or K312_RS0103565 | -
dihydroorotic acid (menaquinone-8) | (S)-dihydroorotate + Menaquinone 8 -> Menaquinol 8 + Orotate | cytosol | 1.3.5.2 | (K312_RS0106780 and K312_RS0106775) or K312_RS0105555 | -
yUMP synthetase | alpha-D-Ribose 5-phosphate + uracil <-> H2O + Pseudouridine 5-phosphate | cytosol | 4.2.1.70 | (K312_RS0104515 and K312_RS0104545) or (K312_RS0102925 and K312_RS0100790 and unknown genes and K312_RS0101465) | -

Genes: K312_RS0106800, K312_RS0106795, K312_RS0103560, K312_RS0103555, K312_RS0106985, K312_RS0106775, K312_RS0106780, K312_RS0105555, K312_RS0106790, K312_RS0106785, K312_RS0103565, K312_RS0106770, K312_RS0104515, K312_RS0104545, K312_RS0102925, K312_RS0100790, K312_RS0101465

Subsystem: Pyrimidine synthesis